Trehalose biosynthesis in Consotaella salsifontis

Class: Glycan biosynthesis. Proteins placed by automatic annotation (unreviewed entries).

Member: trehalose-phosphatase (EC 3.1.3.12). Genes: SAMN05428963_10354 (A0A1T4NJ42), SAMN05428963_10910 (A0A1T4S5S0)
  alpha,alpha-trehalose 6-phosphate + H2O = alpha,alpha-trehalose + phosphate [RHEA:23420]
Other members. Genes: SAMN05428963_11320 (A0A1T4SQE3)
